Protein lipoylation via exogenous pathway in Saccharicrinis carchari

Class: Protein modification. Proteins placed by automatic annotation (unreviewed entries).

Sub-pathway: protein N(6)-(lipoyl)lysine from lipoate
Step 1 of 2: lipoate--protein ligase (EC 6.3.1.20). Genes: SAMN06265379_103137 (A0A521CGY6)
  L-lysyl-[lipoyl-carrier protein] + (R)-lipoate + ATP = N(6)-[(R)-lipoyl]-L-lysyl-[lipoyl-carrier protein] + AMP + diphosphate + H(+) [RHEA:49288]
